Phenylalanine metabolism in Hymenobacter sp. APR13
Subsystem of KBase model GCF_000737515.1, a genome-scale metabolic model of Hymenobacter sp. APR13. It holds 4 reactions and 7 genes.
The model file names no subsystems; reactions are grouped by the subsystem or pathway that their identifiers have in BiGG, VMH, KEGG or MetaCyc, so a group may be only a fragment of its pathway.

1. L-Phenylalanine,tetrahydrobiopterin:oxygen oxidoreductase (4-hydroxylating), EC 1.14.16.1
   O2 + L-Phenylalanine + Tetrahydrobiopterin => H2O + L-Tyrosine + Dihydrobiopterin  (cytosol)
   Genes: N008_RS00540 and N008_RS00545

2. (S)-3-hydroxyacyl-CoA:NAD+ oxidoreductase, EC 1.1.1.157, 1.1.1.35
   NAD + 4 H+ + (3S)-3-Hydroxyadipyl-CoA <=> NADH + 3-Oxoadipyl-CoA  (cytosol)
   Genes: N008_RS05905 and N008_RS07725

3. L-Phenylalanine:2-oxoglutarate aminotransferase, EC 2.6.1.1, 2.6.1.5, 2.6.1.57
   2-Oxoglutarate + L-Phenylalanine <=> L-Glutamate + Phenylpyruvate  (cytosol)
   Genes: N008_RS08295 or N008_RS17735

4. Phenylpyruvate:oxygen oxidoreductase (hydroxylating,decarboxylating), EC 1.13.11.27
   O2 + Phenylpyruvate => CO2 + 2-Hydroxyphenylacetate  (cytosol)
   Genes: N008_RS14810